Organism: Salvia bowleyana
Source: MapMan bin assignment (PLAZA 5.0)

Genes assigned to this bin (1):
- SalBow8G0335

MapMan bin: Lipid metabolism > galactolipid and sulfolipid biosynthesis > galactolipid galactosyltransferase (SFR2)
Identifier: 5.3.4
Parent bin: Lipid metabolism > galactolipid and sulfolipid biosynthesis
